MapMan bin: RNA processing > RNA modification > tRNA maturation > tRNA pseudouridylation > tRNA pseudouridine synthase (Pus10)
Species: Arabidopsis thaliana
Database: MapMan bin assignment (MapMan store resource 532)
Identifier: 16.2.4.8.5
Parent bin: RNA processing > RNA modification > tRNA maturation > tRNA pseudouridylation

Genes assigned to this bin (1):
- AT1G20410 (Pseudouridine synthase family protein)
